Organism: Micrococcus terreus. Proteins placed by automatic annotation (unreviewed entries).

Sub-pathway: N-formimidoyl-L-glutamate from L-histidine
Step 1 of 3: histidine ammonia-lyase (EC 4.3.1.3). Genes: SAMN04487966_11340 (A0A1I7MSF2)
  L-histidine = trans-urocanate + NH4(+) [RHEA:21232]
Step 2 of 3: urocanate hydratase (EC 4.2.1.49). Genes: hutU (SAMN04487966_11342, A0A1I7MSA3)
  4-imidazolone-5-propanoate = trans-urocanate + H2O [RHEA:13101]
Step 3 of 3: imidazolonepropionase (EC 3.5.2.7). Genes: hutI (SAMN04487966_11341, A0A1I7MS78)
  4-imidazolone-5-propanoate + H2O = N-formimidoyl-L-glutamate [RHEA:23660]

Sub-pathway: L-glutamate from N-formimidoyl-L-glutamate (hydrolase route)
Step 1 of 1: formimidoylglutamase (EC 3.5.3.8). Genes: hutG (SAMN04487966_11339, A0A1I7MS84)
  N-formimidoyl-L-glutamate + H2O = formamide + L-glutamate [RHEA:22492]

Pathway: L-histidine degradation into L-glutamate (amino-acid degradation) in Micrococcus terreus.
